SOX15: predicted functional interactions
Reactome functional interaction network. Organism: Homo sapiens.

- SOX15 has a predicted functional interaction (classifier score) with FOXK1 (0.96), HMG20A (0.92), KDM6A (0.92), NFIC (0.91), NFIX (0.91), POU2F1 (0.91), PWP1 (0.89), TFAM (0.92), ZMIZ2 (0.92), ZNF281 (0.91), ZNF703 (0.89).